LPS lipid A biosynthesis in Pseudoduganella lurida

Class: Bacterial outer membrane biogenesis. Proteins placed by automatic annotation (unreviewed entries).

Member: UDP-N-acetylglucosamine diphosphorylase (EC 2.7.7.23); glucosamine-1-phosphate N-acetyltransferase (EC 2.3.1.157). Genes: glmU (IP91_04513, A0A562R007)
  N-acetyl-alpha-D-glucosamine 1-phosphate + UTP + H(+) = UDP-N-acetyl-alpha-D-glucosamine + diphosphate [RHEA:13509]
  alpha-D-glucosamine 1-phosphate + acetyl-CoA = N-acetyl-alpha-D-glucosamine 1-phosphate + CoA + H(+) [RHEA:13725]
Member: UDP-3-O-(3-hydroxymyristoyl)glucosamine N-acyltransferase (EC 2.3.1.191). Genes: lpxD (IP91_01610, A0A562REJ0)
  a UDP-3-O-[(3R)-3-hydroxyacyl]-alpha-D-glucosamine + a (3R)-hydroxyacyl-[ACP] = a UDP-2-N,3-O-bis[(3R)-3-hydroxyacyl]-alpha-D-glucosamine + holo-[ACP] + H(+) [RHEA:53836]
Member: lipid-A-disaccharide synthase (EC 2.4.1.182). Genes: lpxB (IP91_01607, A0A562RG00)
  a lipid X + a UDP-2-N,3-O-bis[(3R)-3-hydroxyacyl]-alpha-D-glucosamine = a lipid A disaccharide + UDP + H(+) [RHEA:67828]
